# Glycerophospholipid metabolism - Salipaludibacillus sp. LMS25
KEGG pathway slms00564
Organism: Salipaludibacillus sp. LMS25 (Prokaryotes > Bacteria > Bacilli > Salipaludibacillus)
Projected from a reference pathway through KEGG orthologs, so not all of it need apply to this organism.
Class: Metabolism > Lipid metabolism

[Phosphatidylethanolamine (PE) biosynthesis, PA => PS => PE (module M00093, complete in this genome)]
1. Phosphatidate => CDP-diacylglycerol. CTP + Phosphatidate <=> Diphosphate + CDP-diacylglycerol (R01799, EC 2.7.7.41). Catalysed by phosphatidate cytidylyltransferase: MM221_00225.
2. CDP-diacylglycerol => Phosphatidylserine. CDP-diacylglycerol + L-Serine <=> CMP + Phosphatidylserine (R01800, EC 2.7.8.8). Catalysed by CDP-diacylglycerol---serine O-phosphatidyltransferase: pssA (MM221_17465), pssA (MM221_20505).
3. Phosphatidylserine => Phosphatidylethanolamine. Phosphatidylserine <=> Phosphatidylethanolamine + CO2 (R02055, EC 4.1.1.65). Catalysed by phosphatidylserine decarboxylase: MM221_17470.

[Further reactions]
- 1,2-Diacyl-sn-glycerol => Phosphatidate. ATP + 1,2-Diacyl-sn-glycerol <=> ADP + Phosphatidate (R02240, EC 2.7.1.107). Catalysed by diacylglycerol kinase (ATP): MM221_17715; diacylglycerol kinase (ATP): MM221_13945.
- sn-Glycero-3-phosphocholine => sn-Glycerol 3-phosphate + Choline. sn-Glycero-3-phosphocholine + H2O <=> Choline + sn-Glycerol 3-phosphate (R01030, EC 3.1.4.46). Catalysed by glycerophosphoryl diester phosphodiesterase: MM221_09960.
- sn-Glycerol 3-phosphate <=> Glycerone phosphate. sn-Glycerol 3-phosphate + NAD+ <=> Glycerone phosphate + NADH + H+ (R00842, EC 1.1.1.94). Catalysed by glycerol-3-phosphate dehydrogenase (NAD(P)+): MM221_19025.
- 1-Acyl-sn-glycerol 3-phosphate => Phosphatidate. Phosphatidate + CoA <=> 1-Acyl-sn-glycerol 3-phosphate + Acyl-CoA (R02241, EC 2.3.1.51). Catalysed by 1-acyl-sn-glycerol-3-phosphate acyltransferase: MM221_15280.
- Glycerone phosphate => sn-Glycerol 1-phosphate. sn-Glycerol 1-phosphate + NAD+ <=> Glycerone phosphate + NADH + H+ (R05679, EC 1.1.1.261). Catalysed by glycerol-1-phosphate dehydrogenase [NAD(P)+]: MM221_06600.
- sn-Glycerol 1-phosphate => Heptaprenylglyceryl phosphate. sn-Glycerol 1-phosphate + all-trans-Heptaprenyl diphosphate <=> Heptaprenylglyceryl phosphate + Diphosphate (R12699, EC 2.5.1.-). Catalysed by heptaprenylglyceryl phosphate synthase: MM221_13885.
- Heptaprenylglycerol => Diacetylheptaprenylglycerol. Heptaprenylglycerol + 2 Acetyl-CoA <=> Diacetylheptaprenylglycerol + 2 CoA (R12701, EC 2.3.1.-). Catalysed by heptaprenylglycerol acetyltransferase: MM221_05355.
- Glycerone phosphate => sn-Glycerol 1-phosphate. sn-Glycerol 1-phosphate + NADP+ <=> Glycerone phosphate + NADPH + H+ (R05680, EC 1.1.1.261). Catalysed by glycerol-1-phosphate dehydrogenase [NAD(P)+]: MM221_06600.
- sn-Glycerol 3-phosphate <=> Glycerone phosphate. sn-Glycerol 3-phosphate + NADP+ <=> Glycerone phosphate + NADPH + H+ (R00844, EC 1.1.1.94). Catalysed by glycerol-3-phosphate dehydrogenase (NAD(P)+): MM221_19025.
- sn-Glycerol 3-phosphate <=> Glycerone phosphate. sn-Glycerol 3-phosphate + FAD <=> Glycerone phosphate + FADH2 (R00848, EC 1.1.5.3). Catalysed by glycerol-3-phosphate dehydrogenase: MM221_16480.
- sn-Glycerol 3-phosphate => CDP-glycerol. CTP + sn-Glycerol 3-phosphate <=> Diphosphate + CDP-glycerol (R00856, EC 2.7.7.39). Catalysed by glycerol-3-phosphate cytidylyltransferase: MM221_20410.
- sn-Glycerol 3-phosphate => 1-Acyl-sn-glycerol 3-phosphate. Acyl phosphate + sn-Glycerol 3-phosphate <=> 1-Acyl-sn-glycerol 3-phosphate + Orthophosphate (R12241, EC 2.3.1.275). Catalysed by acyl phosphate:glycerol-3-phosphate acyltransferase: plsY (MM221_19020).
- sn-Glycero-3-phosphoethanolamine => Ethanolamine + sn-Glycerol 3-phosphate. sn-Glycero-3-phosphoethanolamine + H2O <=> Ethanolamine + sn-Glycerol 3-phosphate (R01470, EC 3.1.4.46). Catalysed by glycerophosphoryl diester phosphodiesterase: MM221_09960.
- CDP-diacylglycerol => Phosphatidylglycerophosphate. CDP-diacylglycerol + sn-Glycerol 3-phosphate <=> CMP + Phosphatidylglycerophosphate (R01801, EC 2.7.8.5). Catalysed by CDP-diacylglycerol---glycerol-3-phosphate 3-phosphatidyltransferase: pgsA (MM221_00050).
- Phosphatidylglycerol => Cardiolipin. 2 Phosphatidylglycerol <=> Cardiolipin + Glycerol (R07390, EC 2.7.8.-). Catalysed by cardiolipin synthase A/B: cls (MM221_06990), cls (MM221_20095).

[Other genes on the map]
- MM221_03545: alpha/beta hydrolase [K01048; EC 3.1.1.5]

[Modules complete in this genome]
- Phosphatidylethanolamine (PE) biosynthesis, PA => PS => PE (M00093)
